A KEGG organism pathway
Organism: Vibrio astriarenae (Prokaryotes > Bacteria > other Gammaproteobacteria > Vibrio)
The steps and any description are KEGG's general ones. This genome's genes are matched to them by orthology.

[Reaction sequence 1]
1. D-Erythrose 4-phosphate <=> 4-Phospho-D-erythronate. D-Erythrose 4-phosphate + NAD+ + H2O <=> 4-Phospho-D-erythronate + NADH + H+ (R01825, EC 1.2.1.72). Catalysed by D-erythrose 4-phosphate dehydrogenase: GT360_12560.
2. 4-Phospho-D-erythronate <=> 2-Oxo-3-hydroxy-4-phosphobutanoate. 4-Phospho-D-erythronate + NAD+ <=> 2-Oxo-3-hydroxy-4-phosphobutanoate + NADH + H+ (R04210, EC 1.1.1.290). Catalysed by erythronate-4-phosphate dehydrogenase: GT360_04535.
3. 2-Oxo-3-hydroxy-4-phosphobutanoate <=> O-Phospho-4-hydroxy-L-threonine. O-Phospho-4-hydroxy-L-threonine + 2-Oxoglutarate <=> 2-Oxo-3-hydroxy-4-phosphobutanoate + L-Glutamate (R05085, EC 2.6.1.52). Catalysed by phosphoserine aminotransferase: serC (GT360_09185).
4. O-Phospho-4-hydroxy-L-threonine => 2-Amino-3-oxo-4-phosphonooxybutyrate. O-Phospho-4-hydroxy-L-threonine + NAD+ <=> 2-Amino-3-oxo-4-phosphonooxybutyrate + NADH + H+ (R05681, EC 1.1.1.262). Catalysed by 4-hydroxythreonine-4-phosphate dehydrogenase: pdxA (GT360_02290).
5. 2-Amino-3-oxo-4-phosphonooxybutyrate => 3-Amino-2-oxopropyl phosphate. 2-Amino-3-oxo-4-phosphonooxybutyrate <=> 3-Amino-2-oxopropyl phosphate + CO2 (R07406, EC 1.1.1.262). Catalysed by 4-hydroxythreonine-4-phosphate dehydrogenase: pdxA.
6. 3-Amino-2-oxopropyl phosphate => Pyridoxine phosphate. 3-Amino-2-oxopropyl phosphate + 1-Deoxy-D-xylulose 5-phosphate <=> Pyridoxine phosphate + Orthophosphate + 2 H2O (R05838, EC 2.6.99.2). Catalysed by pyridoxine 5-phosphate synthase: pdxJ (GT360_02600).
7. Pyridoxine phosphate => Pyridoxal phosphate. Pyridoxine phosphate + Oxygen <=> Hydrogen peroxide + Pyridoxal phosphate (R00278, EC 1.4.3.5). Catalysed by pyridoxamine 5'-phosphate oxidase: pdxH (GT360_20560).

[Further reactions]
- O-Phospho-4-hydroxy-L-threonine => 4-Hydroxy-L-threonine. O-Phospho-4-hydroxy-L-threonine + H2O <=> 4-Hydroxy-L-threonine + Orthophosphate (R05086, EC 4.2.3.1). Catalysed by threonine synthase: thrC (GT360_11685).
- Pyridoxal => Pyridoxal phosphate. ATP + Pyridoxal <=> ADP + Pyridoxal phosphate (R00174, EC 2.7.1.35). Catalysed by pyridoxine kinase: pdxY (GT360_19440).
- Pyridoxine <=> Pyridoxal. Pyridoxine + Oxygen <=> Pyridoxal + Hydrogen peroxide (R01711, EC 1.4.3.5). Catalysed by pyridoxamine 5'-phosphate oxidase: pdxH.
- Pyridoxine => Pyridoxine phosphate. ATP + Pyridoxine <=> ADP + Pyridoxine phosphate (R01909, EC 2.7.1.35). Catalysed by pyridoxine kinase: pdxY.
- Pyridoxamine phosphate => Pyridoxal phosphate. Pyridoxamine phosphate + H2O + Oxygen <=> Pyridoxal phosphate + Ammonia + Hydrogen peroxide (R00277, EC 1.4.3.5). Catalysed by pyridoxamine 5'-phosphate oxidase: pdxH.
- Pyridoxamine <=> Pyridoxal. Pyridoxamine + H2O + Oxygen <=> Pyridoxal + Ammonia + Hydrogen peroxide (R01710, EC 1.4.3.5). Catalysed by pyridoxamine 5'-phosphate oxidase: pdxH.
- Pyridoxamine => Pyridoxamine phosphate. ATP + Pyridoxamine <=> ADP + Pyridoxamine phosphate (R02493, EC 2.7.1.35). Catalysed by pyridoxine kinase: pdxY.

Name of this pathway: Vitamin B6 metabolism - Vibrio astriarenae
KEGG pathway vas00750
Class: Metabolism > Metabolism of cofactors and vitamins

[Modules complete in this genome]
- Pyridoxal phosphate biosynthesis, erythrose-4P => pyridoxal-P (M00124)
